Pimelobacter simplex N40

Carbohydrate-active enzymes of this genome, by CAZy family (locus or protein name [GenBank protein]).
Taxonomy ID: 2045
Lineage: cellular organisms; Bacteria; Bacillati; Actinomycetota; Actinomycetes; Propionibacteriales; Nocardioidaceae; Pimelobacter
Glycoside Hydrolases (GH) in 29 proteins; GlycosylTransferases (GT) in 54 proteins; Carbohydrate Esterases (CE) in 3 proteins; Carbohydrate-Binding Modules (CBM) in 9 proteins

GH1 (1): M0M48_25995 [UUW95152.1]
GH13 (5): M0M48_15030 (TreS) [UUW93059.1]; M0M48_24435 [UUW94845.1]; M0M48_28840 [UUW95684.1]; M0M48_15025 [UUW93058.1]; M0M48_15050 (GlgB) [UUW93063.1]
GH16 (4): M0M48_16375 [UUW93316.1]; M0M48_00765 [UUW96019.1]; M0M48_25560 [UUW95066.1]; M0M48_21075 [UUW94220.1]
GH18 (1): M0M48_21290 [UUW94262.1]
GH23 (1): M0M48_29310 [UUW95768.1]
GH25 (1): M0M48_25535 [UUW95061.1]
GH39 (1): M0M48_05115 [UUW96843.1]
GH43 (1): M0M48_20675 [UUW94142.1]
GH65 (1): M0M48_25615 [UUW95077.1]
GH78 (2): M0M48_23140 [UUW94608.1]; M0M48_15730 [UUW93190.1]
GH114 (1): M0M48_13315 [UUW98410.1]
GH178 (1): M0M48_07860 [UUW97370.1]
GH184 (4): M0M48_07345 [UUW97270.1]; M0M48_04050 [UUW98737.1]; M0M48_12030 [UUW98163.1]; M0M48_30525 [UUW99060.1]
GHnc (3): M0M48_28015 [UUW95533.1]; M0M48_00015 [UUW95876.1]; M0M48_28270 [UUW95580.1]
GT1 (3): M0M48_20620 (fragment) [UUW94131.1]; M0M48_28750 [UUW95667.1]; M0M48_20615 [UUW94130.1]
GT2 (20): M0M48_08935 [UUW98770.1]; M0M48_27980 [UUW95526.1]; M0M48_20565 [UUW94120.1]; M0M48_06920 [UUW97187.1]; M0M48_27730 [UUW95479.1]; M0M48_17870 [UUW93605.1]; M0M48_21665 [UUW94336.1]; M0M48_21410 (MftF) [UUW94285.1]; M0M48_13415 [UUW98430.1]; M0M48_06125 [UUW97034.1]; M0M48_27735 [UUW95480.1]; M0M48_16745 [UUW93389.1]; M0M48_27675 [UUW95468.1]; M0M48_03760 [UUW96584.1]; M0M48_16760 [UUW93392.1]; M0M48_27725 [UUW95478.1]; M0M48_16690 [UUW93378.1]; M0M48_19065 [UUW93836.1]; M0M48_28760 [UUW95669.1]; M0M48_16765 [UUW93393.1]
GT4 (17): M0M48_18870 (MshA) [UUW93797.1]; M0M48_06110 [UUW97031.1]; M0M48_15255 [UUW93104.1]; M0M48_06925 [UUW97188.1]; M0M48_06105 [UUW97030.1]; M0M48_28375 [UUW95599.1]; M0M48_07850 [UUW97368.1]; M0M48_01555 [UUW96170.1]; M0M48_05135 [UUW96847.1]; M0M48_05085 [UUW96838.1]; M0M48_22530 [UUW94494.1]; M0M48_19350 [UUW93892.1]; M0M48_19070 [UUW93837.1]; M0M48_05130 [UUW96846.1]; M0M48_03765 [UUW96585.1]; M0M48_27660 [UUW95465.1]; M0M48_19370 [UUW93896.1]
GT4+GT2 (1): M0M48_05095 [UUW96840.1]
GT20 (1): M0M48_18365 [UUW93702.1]
GT28 (1): M0M48_06555 (MurG) [UUW97118.1]
GT35 (1): M0M48_15005 (GlgP) [UUW93054.1]
GT39 (1): M0M48_29495 [UUW95802.1]
GT51 (2): M0M48_27320 [UUW95402.1]; M0M48_24125 [UUW94791.1]
GT81 (1): M0M48_18975 [UUW93818.1]
GT119 (3): M0M48_16425 (RodA) [UUW93326.1]; M0M48_06550 (FtsW) [UUW97117.1]; M0M48_23725 [UUW98839.1]
GT121 (1): M0M48_05125 [UUW96845.1]
GTnc (1): M0M48_27650 [UUW95463.1]
CE4 (1): M0M48_24865 [UUW94929.1]
CE14 (2): M0M48_17540 (McA) [UUW93541.1]; M0M48_17700 (MshB) [UUW93571.1]
CBM16 (1): M0M48_29070 [UUW95728.1]
CBM32+GH95 (1): M0M48_13725 [UUW98489.1]
CBM48+GH13 (1): M0M48_15000 (GlgX) [UUW93053.1]
CBM50 (3): M0M48_29725 [UUW95844.1]; M0M48_02320 [UUW96319.1]; M0M48_03675 [UUW96568.1]
CBM50+CBM50 (3): M0M48_07390 [UUW97279.1]; M0M48_12375 [UUW98228.1]; M0M48_29880 [UUW98943.1]